Type III secretion system in Clostridium acetobutylicum ATCC 824

Genome GCF_000008765.1 (Clostridia); 6 of 37 orthologous groups present.

- MltE, Lytic murein transglycosylase or regulatory protein (may contain LysM/invasin domain), includes type III secretion system proteins IagB/IpgF/YsaH (COG0741): CA_RS05830 (WP_010964415.1, 183 aa), CA_RS13805 (WP_010965965.1, 237 aa)
- SctL, Flagellar biosynthesis/Type III secretion system stator protein FliH/YscL/OrgB/HrpE, SctL family (COG1317): CA_RS11115 (WP_010965459.1, 246 aa)
- SctN, Flagellar biosynthesis/Type III secretion system ATPase FliI/YscN/InvC/EscN, SctN family (COG1157): CA_RS11110 (WP_010965458.1, 438 aa)
- SctQ, Flagellar biosynthesis/Type III secretion system protein FliN/YscQ/SpaO/HrcQ, SctQ family (COG1886): CA_RS11385 (WP_010965513.1, 413 aa)
- YlqH, Type III secretion system substrate exporter, FlhB-like (COG2257): CA_RS03470 (WP_010963958.1, 90 aa)
- YopM, Type III secretion system effector YopM, contains leucine-rich repeats (COG4886): CA_RS16840 (WP_010966546.1, 701 aa), CA_RS16845 (WP_010966547.1, 500 aa), CA_RS16850 (WP_010966548.1, 874 aa), CA_RS16855 (WP_010966549.1, 1043 aa), CA_RS16875 (WP_010966553.1, 808 aa), CA_RS16880 (WP_010966554.1, 849 aa)
Not found in this genome: FlgN (COG3418), LcrH (COG6021), LcrQ (COG6030), SctA (COG6009), SctB (COG6010), SctD (COG6011), SctE (COG5613), SctF (COG6012), SctG (COG3126), SctI (COG6013), SctJ (COG4669), SctK (COG6014), SctO (COG6015), SctP (COG6016), SctR (COG4790), SctS (COG4794), SctT (COG4791), SctU (COG4792), SctV (COG4789), SctW (COG6017), SycN (COG6023), TyeA (COG6024), YopE (COG6025), YopH (COG5599), YopP (COG6026), YopR (COG6028), YopT (COG6029), YscB (COG6020), YscE (COG6019), YscG (COG6018), YscX (COG6022)
